Organism: Lupinus albus
Source: MapMan bin assignment (PLAZA 5.0)

Genes assigned to this bin (5):
Lalb_Chr05g0213331, Lalb_Chr05g0226461, Lalb_Chr16g0378621, Lalb_Chr06g0166891, Lalb_Chr09g0333821

MapMan bin: Chromatin organisation > post-translational histone modification > histone lysine methylation > class-I histone methyltransferase activities > PRC2 histone methylation complex > VRN/FIS/EMF core subcomplexes > catalytic component CLF/SWN/MEA
Identifier: 12.3.3.2.1.1.4
Parent bin: Chromatin organisation > post-translational histone modification > histone lysine methylation > class-I histone methyltransferase activities > PRC2 histone methylation complex > VRN/FIS/EMF core subcomplexes
